Organism: Novosphingobium taihuense. Proteins placed by automatic annotation (unreviewed entries).

Sub-pathway: L-isoleucine from 2-oxobutanoate
Step 1 of 4: acetolactate synthase (EC 2.2.1.6). Genes: GGR37_000864 (A0A7W7ESS1), GGR37_000865 (A0A7W7ET52)
  2 pyruvate + H(+) = (2S)-2-acetolactate + CO2 [RHEA:25249]
Step 2 of 4: ketol-acid reductoisomerase (NADP(+)) (EC 1.1.1.86); ketol-acid reductoisomerase [NAD(P)(+)] (EC 1.1.1.383). Genes: ilvC (GGR37_000863, A0A7W7ESW3)
  (2R)-2,3-dihydroxy-3-methylbutanoate + NADP(+) = (2S)-2-acetolactate + NADPH + H(+) [RHEA:22068]
  (2R,3R)-2,3-dihydroxy-3-methylpentanoate + NADP(+) = (S)-2-ethyl-2-hydroxy-3-oxobutanoate + NADPH + H(+) [RHEA:13493]
Step 3 of 4: dihydroxy-acid dehydratase (EC 4.2.1.9). Genes: ilvD (GGR37_001942, A0A7W7ETX1)
  (2R)-2,3-dihydroxy-3-methylbutanoate = 3-methyl-2-oxobutanoate + H2O [RHEA:24809]
  (2R,3R)-2,3-dihydroxy-3-methylpentanoate = (S)-3-methyl-2-oxopentanoate + H2O [RHEA:27694]
Step 4 of 4: branched-chain-amino-acid transaminase (EC 2.6.1.42). Genes: GGR37_001199 (A0A7W7A9J2)
  L-valine + 2-oxoglutarate = 3-methyl-2-oxobutanoate + L-glutamate [RHEA:24813]
  L-leucine + 2-oxoglutarate = 4-methyl-2-oxopentanoate + L-glutamate [RHEA:18321]
  L-isoleucine + 2-oxoglutarate = (S)-3-methyl-2-oxopentanoate + L-glutamate [RHEA:24801]

Pathway: L-isoleucine biosynthesis (amino-acid biosynthesis) in Novosphingobium taihuense.
